# Cell wall organisation > pectin > modification and degradation > pectin acetylesterase

Organism: Panicum hallii
Source: MapMan bin assignment (PLAZA 5.0)

Genes assigned to this bin (13):
- Pahal.1G361900
- Pahal.3G092300
- Pahal.9G394100
- Pahal.5G060300
- Pahal.2G459900
- Pahal.5G060700
- Pahal.5G001400
- Pahal.5G385400
- Pahal.5G060500
- Pahal.5G385300
- Pahal.7G279400
- Pahal.5G060600
- Pahal.5G451900

Identifier: 21.3.5.4
Parent bin: Cell wall organisation > pectin > modification and degradation
